Organism: Thamnophis sirtalis. Proteins placed by automatic annotation (unreviewed entries).

Member: phosphatidate phosphatase (EC 3.1.3.4); diacylglycerol diphosphate phosphatase (EC 3.6.1.75); 2-lysophosphatidate phosphatase (EC 3.1.3.106). Genes: PPAP2A (A0A6I9XWM9)
  a 1,2-diacyl-sn-glycero-3-phosphate + H2O = a 1,2-diacyl-sn-glycerol + phosphate [RHEA:27429]
  1,2-dihexadecanoyl-sn-glycero-3-phosphate + H2O = 1,2-dihexadecanoyl-sn-glycerol + phosphate [RHEA:43236]
  a monoacyl-sn-glycero-3-phosphate + H2O = a monoacylglycerol + phosphate [RHEA:46736]
  1,2-di-(9Z-octadecenoyl)-sn-glycero-3-phosphate + H2O = 1,2-di-(9Z-octadecenoyl)-sn-glycerol + phosphate [RHEA:43244]
  N-(9Z-octadecenoyl)-ethanolamine phosphate + H2O = N-(9Z-octadecenoyl) ethanolamine + phosphate [RHEA:62160]
  (9Z)-octadecenoyl-sn-glycero-3-phosphate + H2O = (9Z-octadecenoyl)-glycerol + phosphate [RHEA:50884]
  N-(octanoyl)-sphing-4-enine-1-phosphate + H2O = N-octanoylsphing-4-enine + phosphate [RHEA:62040]
  an N-acylsphing-4-enine 1-phosphate + H2O = an N-acylsphing-4-enine + phosphate [RHEA:33743]
  sphing-4-enine 1-phosphate + H2O = sphing-4-enine + phosphate [RHEA:27518]
  a 1,2-diacyl-sn-glycerol 3-diphosphate + H2O = a 1,2-diacyl-sn-glycero-3-phosphate + phosphate + H(+) [RHEA:27449]
  1-(9Z-octadecenoyl)-sn-glycero-3-phosphate + H2O = 1-(9Z-octadecenoyl)-sn-glycerol + phosphate [RHEA:39835]
  a 1-acyl-sn-glycero-3-phosphate + H2O = a 1-acyl-sn-glycerol + phosphate [RHEA:33155]
  1-hexadecanoyl-2-(9Z-octadecenoyl)-sn-glycero-3-phosphate + H2O = 1-hexadecanoyl-2-(9Z-octadecenoyl)-sn-glycerol + phosphate [RHEA:41255]
Member: phosphatidate phosphatase (EC 3.1.3.4); diacylglycerol diphosphate phosphatase (EC 3.6.1.75); 2-lysophosphatidate phosphatase (EC 3.1.3.106). Genes: PPAP2A (A0A6I9Y9F6)
  a 1,2-diacyl-sn-glycero-3-phosphate + H2O = a 1,2-diacyl-sn-glycerol + phosphate [RHEA:27429]
  N-(octanoyl)-sphing-4-enine-1-phosphate + H2O = N-octanoylsphing-4-enine + phosphate [RHEA:62040]
  N-(9Z-octadecenoyl)-ethanolamine phosphate + H2O = N-(9Z-octadecenoyl) ethanolamine + phosphate [RHEA:62160]
  (9Z)-octadecenoyl-sn-glycero-3-phosphate + H2O = (9Z-octadecenoyl)-glycerol + phosphate [RHEA:50884]
  1,2-di-(9Z-octadecenoyl)-sn-glycero-3-phosphate + H2O = 1,2-di-(9Z-octadecenoyl)-sn-glycerol + phosphate [RHEA:43244]
  a monoacyl-sn-glycero-3-phosphate + H2O = a monoacylglycerol + phosphate [RHEA:46736]
  1,2-dihexadecanoyl-sn-glycero-3-phosphate + H2O = 1,2-dihexadecanoyl-sn-glycerol + phosphate [RHEA:43236]
  an N-acylsphing-4-enine 1-phosphate + H2O = an N-acylsphing-4-enine + phosphate [RHEA:33743]
  sphing-4-enine 1-phosphate + H2O = sphing-4-enine + phosphate [RHEA:27518]
  a 1,2-diacyl-sn-glycerol 3-diphosphate + H2O = a 1,2-diacyl-sn-glycero-3-phosphate + phosphate + H(+) [RHEA:27449]
  1-(9Z-octadecenoyl)-sn-glycero-3-phosphate + H2O = 1-(9Z-octadecenoyl)-sn-glycerol + phosphate [RHEA:39835]
  1-hexadecanoyl-2-(9Z-octadecenoyl)-sn-glycero-3-phosphate + H2O = 1-hexadecanoyl-2-(9Z-octadecenoyl)-sn-glycerol + phosphate [RHEA:41255]
  a 1-acyl-sn-glycero-3-phosphate + H2O = a 1-acyl-sn-glycerol + phosphate [RHEA:33155]
Other members. Genes: LPCAT4 (A0A6I9XQM1), LOC106554697 (A0A6I9YX72)

Pathway: phospholipid metabolism (lipid metabolism) in Thamnophis sirtalis.
